EMBL GEMs Micromonospora krabiensis DSM 45344: Transport, Inner Membrane
Organism: Micromonospora krabiensis DSM 45344
131 reactions and 86 genes.
The model file names no subsystems; reactions are grouped by the subsystem or pathway that their identifiers have in BiGG, VMH, KEGG or MetaCyc, so a group may be only a fragment of its pathway.

1. 1,2 diacylglycerol transport via flipping (periplasm to cytoplasm, n-C14:0) (12DGR140tipp)
   1,2-Diacyl-sn-glycerol (ditetradecanoyl, n-C14:0) [periplasm] => 1,2-Diacyl-sn-glycerol (ditetradecanoyl, n-C14:0) [cytosol]

2. 1,2 diacylglycerol transport via flipping (periplasm to cytoplasm, n-C14:1) (12DGR141tipp)
   1,2-Diacyl-sn-glycerol (ditetradec-7-enoyl, n-C14:1) [periplasm] => 1,2-Diacyl-sn-glycerol (ditetradec-7-enoyl, n-C14:1) [cytosol]

3. 1,2 diacylglycerol transport via flipping (periplasm to cytoplasm, n-C16:0) (12DGR160tipp)
   1,2-Diacyl-sn-glycerol (dihexadecanoyl, n-C16:0) [periplasm] => 1,2-Diacyl-sn-glycerol (dihexadecanoyl, n-C16:0) [cytosol]

4. 1,2 diacylglycerol transport via flipping (periplasm to cytoplasm, n-C18:1) (12DGR181tipp)
   1,2-Diacyl-sn-glycerol (dioctadec-11-enoyl, n-C18:1) [periplasm] => 1,2-Diacyl-sn-glycerol (dioctadec-11-enoyl, n-C18:1) [cytosol]

5. 2-Acyl-sn-glycero-3-phosphoethanolamine (n-C12:0) transporter via facilitated diffusion (periplasm) (2AGPE120tipp)
   2-Acyl-sn-glycero-3-phosphoethanolamine (n-C12:0) [periplasm] => 2-Acyl-sn-glycero-3-phosphoethanolamine (n-C12:0) [cytosol]

6. 2-Acyl-sn-glycero-3-phosphoethanolamine (n-C14:0) transporter via facilitated diffusion (periplasm) (2AGPE140tipp)
   2-Acyl-sn-glycero-3-phosphoethanolamine (n-C14:0) [periplasm] => 2-Acyl-sn-glycero-3-phosphoethanolamine (n-C14:0) [cytosol]

7. 2-Acyl-sn-glycero-3-phosphoethanolamine (n-C14:1) transporter via facilitated diffusion (periplasm) (2AGPE141tipp)
   2-Acyl-sn-glycero-3-phosphoethanolamine (n-C14:1) [periplasm] => 2-Acyl-sn-glycero-3-phosphoethanolamine (n-C14:1) [cytosol]

8. 2-Acyl-sn-glycero-3-phosphoethanolamine (n-C16:0) transporter via facilitated diffusion (periplasm) (2AGPE160tipp)
   2-Acyl-sn-glycero-3-phosphoethanolamine (n-C16:0) [periplasm] => 2-Acyl-sn-glycero-3-phosphoethanolamine (n-C16:0) [cytosol]

9. 2-Acyl-sn-glycero-3-phosphoethanolamine (n-C16:1) transporter via facilitated diffusion (periplasm) (2AGPE161tipp)
   2-Acyl-sn-glycero-3-phosphoethanolamine (n-C16:1) [periplasm] => 2-Acyl-sn-glycero-3-phosphoethanolamine (n-C16:1) [cytosol]

10. 2-Acyl-sn-glycero-3-phosphoethanolamine (n-C18:0) transporter via facilitated diffusion (periplasm) (2AGPE180tipp)
   2-Acyl-sn-glycero-3-phosphoethanolamine (n-C18:0) [periplasm] => 2-Acyl-sn-glycero-3-phosphoethanolamine (n-C18:0) [cytosol]

11. 2-Acyl-sn-glycero-3-phosphoethanolamine (n-C18:1) transporter via facilitated diffusion (periplasm) (2AGPE181tipp)
   2-Acyl-sn-glycero-3-phosphoethanolamine (n-C18:1) [periplasm] => 2-Acyl-sn-glycero-3-phosphoethanolamine (n-C18:1) [cytosol]

12. 2-Acyl-sn-glycero-3-phosphoglycerol (n-C12:0) transporter via facilitated diffusion (periplasm) (2AGPG120tipp)
   2-Acyl-sn-glycero-3-phosphoglycerol (n-C12:0) [periplasm] => 2-Acyl-sn-glycero-3-phosphoglycerol (n-C12:0) [cytosol]

13. 2-Acyl-sn-glycero-3-phosphoglycerol (n-C14:0) transporter via facilitated diffusion (periplasm) (2AGPG140tipp)
   2-Acyl-sn-glycero-3-phosphoglycerol (n-C14:0) [periplasm] => 2-Acyl-sn-glycero-3-phosphoglycerol (n-C14:0) [cytosol]

14. 2-Acyl-sn-glycero-3-phosphoglycerol (n-C14:1) transporter via facilitated diffusion (periplasm) (2AGPG141tipp)
   2-Acyl-sn-glycero-3-phosphoglycerol (n-C14:1) [periplasm] => 2-Acyl-sn-glycero-3-phosphoglycerol (n-C14:1) [cytosol]

15. 2-Acyl-sn-glycero-3-phosphoglycerol (n-C16:0) transporter via facilitated diffusion (periplasm) (2AGPG160tipp)
   2-Acyl-sn-glycero-3-phosphoglycerol (n-C16:0) [periplasm] => 2-Acyl-sn-glycero-3-phosphoglycerol (n-C16:0) [cytosol]

16. 2-Acyl-sn-glycero-3-phosphoglycerol (n-C16:1) transporter via facilitated diffusion (periplasm) (2AGPG161tipp)
   2-Acyl-sn-glycero-3-phosphoglycerol (n-C16:1) [periplasm] => 2-Acyl-sn-glycero-3-phosphoglycerol (n-C16:1) [cytosol]

17. 2-Acyl-sn-glycero-3-phosphoglycerol (n-C18:0) transporter via facilitated diffusion (periplasm) (2AGPG180tipp)
   2-Acyl-sn-glycero-3-phosphoglycerol (n-C18:0) [periplasm] => 2-Acyl-sn-glycero-3-phosphoglycerol (n-C18:0) [cytosol]

18. 2-Acyl-sn-glycero-3-phosphoglycerol (n-C18:1) transporter via facilitated diffusion (periplasm) (2AGPG181tipp)
   2-Acyl-sn-glycero-3-phosphoglycerol (n-C18:1) [periplasm] => 2-Acyl-sn-glycero-3-phosphoglycerol (n-C18:1) [cytosol]

19. H+/Isovalerate symport (periplasm) (3MBt2pp)
   H+ [periplasm] + 3-Methylbutanoic acid [periplasm] => H+ [cytosol] + 3-Methylbutanoic acid [cytosol]
   Genes: WP_091593971.1

20. Na+/Isovalerate symport (periplasm) (3MBt4pp)
   Sodium [periplasm] + 3-Methylbutanoic acid [periplasm] => Sodium [cytosol] + 3-Methylbutanoic acid [cytosol]
   Genes: WP_091593971.1

21. 4-hydroxybenzoaldehyde transport in via proton symport  (periplasm) (4HBALDt2pp)
   H+ [periplasm] + 4-Hydroxybenzaldehyde [periplasm] => H+ [cytosol] + 4-Hydroxybenzaldehyde [cytosol]

22. 4 hydroxyphenylacetate transport in via proton symport periplasm (4HOXPACt2pp)
   H+ [periplasm] + 4-Hydroxyphenylacetate [periplasm] => H+ [cytosol] + 4-Hydroxyphenylacetate [cytosol]
   Genes: WP_091598328.1

23. 4-hydroxy-L-threonine transport (4HTHRtrpp)
   H+ [periplasm] + 4-Hydroxy-L-threonine [periplasm] <=> 4-Hydroxy-L-threonine [cytosol] + H+ [cytosol]

24. O-Acetyl-L-serine export via facilitated transport (ACSERtpp)
   O-Acetyl-L-serine [cytosol] => O-Acetyl-L-serine [periplasm]
   Genes: WP_091593060.1

25. Acetate reversible transport via proton symport (periplasm) (ACt2rpp)
   Acetate [periplasm] + H+ [periplasm] <=> Acetate [cytosol] + H+ [cytosol]
   Genes: WP_091593971.1

26. Na+/Acetate symport (periplasm) (ACt4pp)
   Acetate [periplasm] + Sodium [periplasm] <=> Acetate [cytosol] + Sodium [cytosol]
   Genes: WP_091593971.1

27. Adenosine transport in via proton symport (periplasm) (ADNt2pp)
   Adenosine [periplasm] + H+ [periplasm] <=> Adenosine [cytosol] + H+ [cytosol]

28. D-alanyl-D-alanine (DalaDala) transport via ABC system (periplasm) (ALAALAabcpp)
   ATP [cytosol] + H2O [cytosol] + D-Alanyl-D-alanine [periplasm] => ADP [cytosol] + D-Alanyl-D-alanine [cytosol] + H+ [cytosol] + Phosphate [cytosol]
   Genes: (WP_091588810.1 and WP_091588954.1 and WP_091589447.1 and WP_091589448.1 and WP_091598407.1) or (WP_091589447.1 and WP_091589448.1 and WP_091594175.1 and WP_091594179.1 and WP_091595125.1) or (WP_091589447.1 and WP_091594173.1 and WP_091594175.1 and WP_091594179.1 and WP_091595125.1)

29. L-arginine transport via ABC system (periplasm) (ARGabcpp), EC 3.6.3.21
   ATP [cytosol] + H2O [cytosol] + L-Arginine [periplasm] => ADP [cytosol] + L-Arginine [cytosol] + H+ [cytosol] + Phosphate [cytosol]
   Genes: WP_091597506.1 and WP_091599759.1

30. Arginine/agmatine antiport (periplasm) (ARGAGMt7pp)
   Agmatine [cytosol] + L-Arginine [periplasm] <=> L-Arginine [cytosol] + Agmatine [periplasm]

31. Arsenite efflux via ATP hydrolysis (periplasm) (ASO3t8pp), EC 3.6.3.16
   Arsenite [cytosol] + ATP [cytosol] + H2O [cytosol] => ADP [cytosol] + H+ [cytosol] + Phosphate [cytosol] + Arsenite [periplasm]
   Genes: WP_091589391.1

32. Arsenate reversible transport via symport (periplasm) (ASO4rt2rpp)
   H+ [periplasm] + Arsenate [periplasm] <=> Arsenate [cytosol] + H+ [cytosol]
   Genes: WP_091594575.1

33. L-aspartate transport in via proton symport (periplasm) (ASPt2pp)
   L-Aspartate [periplasm] + H+ [periplasm] => L-Aspartate [cytosol] + H+ [cytosol]
   Genes: WP_091590956.1

34. Butanesulfonate transport via ABC system (periplasm) (BUTSO3abcpp)
   ATP [cytosol] + H2O [cytosol] + Butanesulfonate [periplasm] => ADP [cytosol] + Butanesulfonate [cytosol] + H+ [cytosol] + Phosphate [cytosol]
   Genes: WP_091588430.1 and WP_091589385.1 and WP_091589912.1

35. Butyrate transport via proton symport, reversible (periplasm) (BUTt2rpp)
   Butyrate (n-C4:0) [periplasm] + H+ [periplasm] <=> Butyrate (n-C4:0) [cytosol] + H+ [cytosol]
   Genes: WP_091593971.1

36. Butyrate transport via sodium symport (periplasm) (BUTt4pp)
   Butyrate (n-C4:0) [periplasm] + Sodium [periplasm] => Butyrate (n-C4:0) [cytosol] + Sodium [cytosol]
   Genes: WP_091593971.1

37. Benzyl alcohol transport in via proton symport (periplasm) (BZALCt2pp)
   H+ [periplasm] + Benzyl alcohol [periplasm] => H+ [cytosol] + Benzyl alcohol [cytosol]

38. Cellobiose transport via PEPPyr PTS (CELBpts)
   Phosphoenolpyruvate [cytosol] + Cellobiose [extracellular space] => Pyruvate [cytosol] + 6pgg c [cytosol]

39. Pyruvate reversible transport via proton symport (periplasm) (PYRt2rpp)
   H+ [periplasm] + Pyruvate [periplasm] <=> H+ [cytosol] + Pyruvate [cytosol]
   Genes: WP_091593971.1

40. L-Cysteinylglycine (Cys-Gly) transport via ABC system (periplasm) (CGLYabcpp)
   ATP [cytosol] + H2O [cytosol] + Cys-Gly [periplasm] => ADP [cytosol] + Cys-Gly [cytosol] + H+ [cytosol] + Phosphate [cytosol]
   Genes: (WP_091589447.1 and WP_091589448.1 and WP_091594175.1 and WP_091594179.1 and WP_091595125.1) or (WP_091589447.1 and WP_091594173.1 and WP_091594175.1 and WP_091594179.1 and WP_091595125.1)

41. CO2 transporter via diffusion (periplasm) (CO2tpp)
   CO2 [periplasm] <=> CO2 [cytosol]
   Genes: none (spontaneous)

42. L-cysteine export via facilitated transport (CYStpp)
   L-Cysteine [cytosol] => L-Cysteine [periplasm]
   Genes: WP_091593060.1

43. D-alanine transport in via proton symport (periplasm) (DALAt2pp)
   D-Alanine [periplasm] + H+ [periplasm] => D-Alanine [cytosol] + H+ [cytosol]

44. D-arabinose transport via proton antiport (periplasm) (DARBt3ipp)
   H+ [periplasm] + D Arabinose [cytosol] => H+ [cytosol] + D Arabinose [periplasm]
   Genes: WP_091588567.1 or WP_091588618.1

45. 1-deoxy-d-xyluose transport (DXYLUDtpp)
   H+ [periplasm] + 1-deoxy-D-xylulose [periplasm] => 1-deoxy-D-xylulose [cytosol] + H+ [cytosol]

46. Ethanesulfonate transport via ABC system (periplasm) (ETHSO3abcpp)
   ATP [cytosol] + H2O [cytosol] + Ethanesulfonate [periplasm] => ADP [cytosol] + Ethanesulfonate [cytosol] + H+ [cytosol] + Phosphate [cytosol]
   Genes: WP_091588430.1 and WP_091589385.1 and WP_091589912.1

47. Ethanol reversible transport via diffusion (periplasm) (ETOHtrpp)
   Ethanol [periplasm] <=> Ethanol [cytosol]
   Genes: none (spontaneous)

48. Fatty-acid--CoA ligase (isobutanoate transport via vectoral Co-A coupling) (FACOAL40It2pp)
   ATP [cytosol] + CoA [cytosol] + H+ [periplasm] + Isobutyrate [periplasm] => AMP [cytosol] + H+ [cytosol] + Diphosphate [cytosol] + Isobutyryl-CoA [cytosol]
   Genes: WP_091589624.1

49. Fatty-acid--CoA ligase (butanoate transport via vectoral Co-A coupling) (FACOAL40t2pp)
   ATP [cytosol] + CoA [cytosol] + Butyrate (n-C4:0) [periplasm] + H+ [periplasm] => AMP [cytosol] + Butanoyl-CoA [cytosol] + H+ [cytosol] + Diphosphate [cytosol]
   Genes: WP_091589624.1

50. Fatty-acid--CoA ligase (isovalerate transport via vectoral Co-A coupling) (FACOAL50It2pp)
   ATP [cytosol] + CoA [cytosol] + H+ [periplasm] + 3-Methylbutanoic acid [periplasm] => AMP [cytosol] + H+ [cytosol] + Diphosphate [cytosol] + Isovaleryl-CoA [cytosol]
   Genes: WP_091589624.1

51. Iron (II) transport via ABC system (GTP) (periplasm) (FE2Gabcpp)
   GTP [cytosol] + H2O [cytosol] + Fe2+ [periplasm] => Fe2+ [cytosol] + GDP [cytosol] + H+ [cytosol] + Phosphate [cytosol]
   Genes: WP_091599395.1

52. Iron (III) transport via ABC system (GTP) (periplasm) (FE3Gabcpp)
   GTP [cytosol] + H2O [cytosol] + Fe3+ [periplasm] => Fe3+ [cytosol] + GDP [cytosol] + H+ [cytosol] + Phosphate [cytosol]
   Genes: WP_091599395.1

53. Enterochelin transport2 via ABC system periplasm (FEENTER2tpp)
   ATP [cytosol] + Enterochelin [cytosol] + H2O [cytosol] => ADP [cytosol] + H+ [cytosol] + Phosphate [cytosol] + Enterochelin [periplasm]
   Genes: WP_091599391.1

54. Enterochelin transport (secretion) (FEENTERtpp)
   Enterochelin [cytosol] + H+ [periplasm] => H+ [cytosol] + Enterochelin [periplasm]
   Genes: WP_091593018.1

55. Sn-glycerol-3-phosphocholine transport via ABC system (periplasm) (G3PCabcpp)
   ATP [cytosol] + H2O [cytosol] + Sn-Glycero-3-phosphocholine [periplasm] => ADP [cytosol] + Sn-Glycero-3-phosphocholine [cytosol] + H+ [cytosol] + Phosphate [cytosol]
   Genes: (WP_091588461.1 and WP_091589476.1 and WP_091589579.1 and WP_091598223.1) or (WP_091589579.1 and WP_091590520.1 and WP_091594754.1 and WP_091598223.1) or (WP_091589579.1 and WP_091593447.1 and WP_091594754.1 and WP_091598223.1)

56. Sn-glycerol-3-phosphoethanolamine transport via ABC system (periplasm) (G3PEabcpp)
   ATP [cytosol] + H2O [cytosol] + Sn-Glycero-3-phosphoethanolamine [periplasm] => ADP [cytosol] + Sn-Glycero-3-phosphoethanolamine [cytosol] + H+ [cytosol] + Phosphate [cytosol]
   Genes: (WP_091588461.1 and WP_091589476.1 and WP_091589579.1 and WP_091598223.1) or (WP_091589579.1 and WP_091590520.1 and WP_091594754.1 and WP_091598223.1) or (WP_091589579.1 and WP_091593447.1 and WP_091594754.1 and WP_091598223.1)

57. Sn-glycerol-3-phosphoglycerol transport via ABC system (periplasm) (G3PGabcpp)
   ATP [cytosol] + H2O [cytosol] + Glycerophosphoglycerol [periplasm] => ADP [cytosol] + Glycerophosphoglycerol [cytosol] + H+ [cytosol] + Phosphate [cytosol]
   Genes: (WP_091588461.1 and WP_091589476.1 and WP_091589579.1 and WP_091598223.1) or (WP_091589579.1 and WP_091590520.1 and WP_091594754.1 and WP_091598223.1) or (WP_091589579.1 and WP_091593447.1 and WP_091594754.1 and WP_091598223.1)

58. Sn-glycerol-3-phosphoethanolamine transport via ABC system (periplasm) (G3PIabcpp)
   ATP [cytosol] + H2O [cytosol] + Sn-Glycero-3-phospho-1-inositol [periplasm] => ADP [cytosol] + Sn-Glycero-3-phospho-1-inositol [cytosol] + H+ [cytosol] + Phosphate [cytosol]
   Genes: (WP_091588461.1 and WP_091589476.1 and WP_091589579.1 and WP_091598223.1) or (WP_091589579.1 and WP_091590520.1 and WP_091594754.1 and WP_091598223.1) or (WP_091589579.1 and WP_091593447.1 and WP_091594754.1 and WP_091598223.1)

59. Sn-glycerol-3-phosphoserine transport via ABC system (periplasm) (G3PSabcpp)
   ATP [cytosol] + H2O [cytosol] + Glycerophosphoserine [periplasm] => ADP [cytosol] + Glycerophosphoserine [cytosol] + H+ [cytosol] + Phosphate [cytosol]
   Genes: (WP_091588461.1 and WP_091589476.1 and WP_091589579.1 and WP_091598223.1) or (WP_091589579.1 and WP_091590520.1 and WP_091594754.1 and WP_091598223.1) or (WP_091589579.1 and WP_091593447.1 and WP_091594754.1 and WP_091598223.1)

60. D-galactose transport via ABC system (periplasm) (GALabcpp), EC 3.6.3.17
   ATP [cytosol] + H2O [cytosol] + D-Galactose [periplasm] => ADP [cytosol] + D-Galactose [cytosol] + H+ [cytosol] + Phosphate [cytosol]
   Genes: (WP_091588535.1 and WP_091588536.1 and WP_091592450.1) or (WP_091588535.1 and WP_091588536.1 and WP_091588537.1 and WP_091588538.1)

61. D-galactose transport in via proton symport (periplasm) (GALt2pp)
   D-Galactose [periplasm] + H+ [periplasm] => D-Galactose [cytosol] + H+ [cytosol]
   Genes: WP_091589768.1

62. D-galacturonate transport via proton symport, reversible (periplasm) (GALURt2rpp)
   D-Galacturonate [periplasm] + H+ [periplasm] <=> D-Galacturonate [cytosol] + H+ [cytosol]
   Genes: WP_091595656.1

63. D-glucose transport via ABC system (periplasm) (GLCabcpp), EC 3.6.3.17
   ATP [cytosol] + H2O [cytosol] + D-Glucose [periplasm] => ADP [cytosol] + D-Glucose [cytosol] + H+ [cytosol] + Phosphate [cytosol]
   Genes: WP_091589580.1 and WP_091590394.1 and WP_091590874.1 and WP_091597333.1

64. D-gluconate transport via proton symport, reversible (periplasm) (GLCNt2rpp)
   D-Gluconate [periplasm] + H+ [periplasm] <=> D-Gluconate [cytosol] + H+ [cytosol]

65. D-glucose transport in via proton symport (periplasm) (GLCt2pp)
   D-Glucose [periplasm] + H+ [periplasm] => D-Glucose [cytosol] + H+ [cytosol]
   Genes: WP_091589768.1

66. D-glucuronate transport via proton symport, reversible (periplasm) (GLCURt2rpp)
   D-Glucuronate [periplasm] + H+ [periplasm] <=> D-Glucuronate [cytosol] + H+ [cytosol]
   Genes: WP_091595656.1

67. L-glutamate transport via proton symport, reversible (periplasm) (GLUt2rpp)
   L-Glutamate [periplasm] + H+ [periplasm] <=> L-Glutamate [cytosol] + H+ [cytosol]
   Genes: WP_091590956.1

68. Sn-Glycerol 3-phosphate transport via ABC system (periplasm) (GLYC3Pabcpp), EC 3.6.3.20
   ATP [cytosol] + H2O [cytosol] + Glycerol 3-phosphate [periplasm] => ADP [cytosol] + Glycerol 3-phosphate [cytosol] + H+ [cytosol] + Phosphate [cytosol]
   Genes: (WP_091588461.1 and WP_091589476.1 and WP_091589579.1 and WP_091598223.1) or (WP_091589579.1 and WP_091590520.1 and WP_091594754.1 and WP_091598223.1) or (WP_091589579.1 and WP_091593447.1 and WP_091594754.1 and WP_091598223.1)

69. Glycerol transport via channel (periplasm) (GLYCtpp)
   Glycerol [cytosol] <=> Glycerol [periplasm]
   Genes: none (spontaneous)

70. Guanosine transport in via proton symport (periplasm) (GSNt2pp)
   Guanosine [periplasm] + H+ [periplasm] => Guanosine [cytosol] + H+ [cytosol]

71. H2O transport via diffusion (periplasm) (H2Otpp)
   H2O [periplasm] <=> H2O [cytosol]
   Genes: WP_091587266.1 or WP_091591658.1 (can also be spontaneous)

72. H2s transport (periplasm) (H2St1pp)
   Hydrogen sulfide [cytosol] => Hydrogen sulfide [periplasm]
   Genes: none (spontaneous)

73. Hexanoate transport via proton symport, reversible (periplasm) (HEXt2rpp)
   H+ [periplasm] + Hexanoate (n-C6:0) [periplasm] <=> H+ [cytosol] + Hexanoate (n-C6:0) [cytosol]

74. L-histidine transport via ABC system (periplasm) (HISabcpp), EC 3.6.3.21
   ATP [cytosol] + H2O [cytosol] + L-Histidine [periplasm] => ADP [cytosol] + H+ [cytosol] + L-Histidine [cytosol] + Phosphate [cytosol]
   Genes: WP_091597506.1 and WP_091599759.1

75. 3-(3-hydroxyphenyl)propionate transport via proton symport, reversible (periplasm) (HPPPNt2rpp)
   3-(3-hydroxy-phenyl)propionate [periplasm] + H+ [periplasm] <=> 3-(3-hydroxy-phenyl)propionate [cytosol] + H+ [cytosol]
   Genes: WP_091587406.1 or WP_091594679.1

76. L-isoleucine transport via ABC system (periplasm) (ILEabcpp)
   ATP [cytosol] + H2O [cytosol] + L-Isoleucine [periplasm] => ADP [cytosol] + H+ [cytosol] + L-Isoleucine [cytosol] + Phosphate [cytosol]
   Genes: (WP_091588688.1 and WP_091588707.1 and WP_091596923.1 and WP_091596925.1 and WP_091596928.1) or (WP_091588688.1 and WP_091589725.1 and WP_091589727.1 and WP_091596923.1 and WP_091596928.1) or (WP_091588688.1 and WP_091589727.1 and WP_091594796.1 and WP_091596923.1 and WP_091596928.1) or (WP_091588688.1 and WP_091589727.1 and WP_091596923.1 and WP_091596925.1 and WP_091596928.1) or (WP_091588706.1 and WP_091588708.1 and WP_091589724.1 and WP_091595005.1 and WP_091596934.1)

77. Na+/myo-inositol symporter (periplasm) (INOSTt4pp)
   Myo-Inositol [periplasm] + Sodium [periplasm] => Myo-Inositol [cytosol] + Sodium [cytosol]
   Genes: WP_091595619.1

78. Isethionate transport via ABC system (periplasm) (ISETACabcpp)
   ATP [cytosol] + H2O [cytosol] + Isethionic acid [periplasm] => ADP [cytosol] + H+ [cytosol] + Isethionic acid [cytosol] + Phosphate [cytosol]
   Genes: WP_091588430.1 and WP_091589385.1 and WP_091589912.1

79. Lactose transport via proton aniport (periplasm) (LCTSt3ipp)
   Lactose [cytosol] + H+ [periplasm] => H+ [cytosol] + Lactose [periplasm]
   Genes: WP_091588567.1

80. L-leucine transport via ABC system (periplasm) (LEUabcpp)
   ATP [cytosol] + H2O [cytosol] + L-Leucine [periplasm] => ADP [cytosol] + H+ [cytosol] + L-Leucine [cytosol] + Phosphate [cytosol]
   Genes: (WP_091588682.1 and WP_091588688.1 and WP_091588709.1 and WP_091589725.1) or (WP_091588688.1 and WP_091588707.1 and WP_091596923.1 and WP_091596925.1 and WP_091596928.1) or (WP_091588688.1 and WP_091589725.1 and WP_091589727.1 and WP_091596923.1 and WP_091596928.1) or (WP_091588688.1 and WP_091589727.1 and WP_091594796.1 and WP_091596923.1 and WP_091596928.1) or (WP_091588688.1 and WP_091589727.1 and WP_091596923.1 and WP_091596925.1 and WP_091596928.1) or (WP_091588706.1 and WP_091588708.1 and WP_091589724.1 and WP_091595005.1 and WP_091596934.1)

81. Maltohexaose transport via ABC system (periplasm) (MALTHXabcpp)
   ATP [cytosol] + H2O [cytosol] + Maltohexaose [periplasm] => ADP [cytosol] + H+ [cytosol] + Maltohexaose [cytosol] + Phosphate [cytosol]
   Genes: (WP_091589083.1 and WP_091589084.1 and WP_091592466.1 and WP_091599037.1) or (WP_091589084.1 and WP_091592466.1 and WP_091597497.1 and WP_091599037.1)

82. Methanol reversible transport via diffusion (periplasm) (MEOHtrpp)
   Methanol [periplasm] <=> Methanol [cytosol]
   Genes: none (spontaneous)

83. Methanesulfonate transport via ABC system (periplasm) (MSO3abcpp)
   ATP [cytosol] + H2O [cytosol] + Methanesulfonate [periplasm] => ADP [cytosol] + H+ [cytosol] + Methanesulfonate [cytosol] + Phosphate [cytosol]
   Genes: WP_091588430.1 and WP_091589385.1 and WP_091589912.1

84. Oxaloacetate transport via proton symport 2 H  periplasm (OAAt2_2pp)
   2 H+ [periplasm] + Oxaloacetate [periplasm] => 2 H+ [cytosol] + Oxaloacetate [cytosol]
   Genes: WP_091589217.1

85. Oxalate:Formate antiporter (periplasm) (OXFOt4pp)
   Formate [cytosol] + Oxalate [periplasm] <=> Oxalate [cytosol] + Formate [periplasm]
   Genes: WP_091589200.1

86. Phosphatidate transport via ABC system (n-C14:0, periplasm) (PA140abcpp)
   ATP [cytosol] + H2O [cytosol] + 1,2-ditetradecanoyl-sn-glycerol 3-phosphate [cytosol] => ADP [cytosol] + H+ [cytosol] + Phosphate [cytosol] + 1,2-ditetradecanoyl-sn-glycerol 3-phosphate [periplasm]
   Genes: WP_091597121.1 or WP_091598933.1

87. Phosphatidate transport via ABC system (n-C14:1, periplasm) (PA141abcpp)
   ATP [cytosol] + H2O [cytosol] + 1,2-ditetradec-7-enoyl-sn-glycerol 3-phosphate [cytosol] => ADP [cytosol] + H+ [cytosol] + Phosphate [cytosol] + 1,2-ditetradec-7-enoyl-sn-glycerol 3-phosphate [periplasm]
   Genes: WP_091597121.1 or WP_091598933.1

88. Phosphatidate transport via ABC system (n-C18:1, periplasm) (PA181abcpp)
   ATP [cytosol] + H2O [cytosol] + 1,2-dioctadec-11-enoyl-sn-glycerol 3-phosphate [cytosol] => ADP [cytosol] + H+ [cytosol] + Phosphate [cytosol] + 1,2-dioctadec-11-enoyl-sn-glycerol 3-phosphate [periplasm]
   Genes: WP_091597121.1 or WP_091598933.1

89. Phenylacetic acid transport via sodium symport MSF (PACt3)
   Sodium [periplasm] + Phenylacetic acid [periplasm] <=> Sodium [cytosol] + Phenylacetic acid [cytosol]

90. Phosphatidylethanolamine transport via ABC system (n-C12:0, periplasm) (PE120abcpp)
   ATP [cytosol] + H2O [cytosol] + Phosphatidylethanolamine (didodecanoyl, n-C12:0) [cytosol] => ADP [cytosol] + H+ [cytosol] + Phosphate [cytosol] + Phosphatidylethanolamine (didodecanoyl, n-C12:0) [periplasm]
   Genes: WP_091595191.1 or WP_091597121.1 or WP_091598933.1

91. Phosphatidylethanolamine transport via ABC system (n-C14:0, periplasm) (PE140abcpp)
   ATP [cytosol] + H2O [cytosol] + Phosphatidylethanolamine (ditetradecanoyl, n-C14:0) [cytosol] => ADP [cytosol] + H+ [cytosol] + Phosphate [cytosol] + Phosphatidylethanolamine (ditetradecanoyl, n-C14:0) [periplasm]
   Genes: WP_091597121.1 or WP_091598933.1

92. Phosphatidylethanolamine transport via ABC system (n-C14:1, periplasm) (PE141abcpp)
   ATP [cytosol] + H2O [cytosol] + Phosphatidylethanolamine (ditetradec-7-enoyl, n-C14:1) [cytosol] => ADP [cytosol] + H+ [cytosol] + Phosphate [cytosol] + Phosphatidylethanolamine (ditetradec-7-enoyl, n-C14:1) [periplasm]
   Genes: WP_091597121.1 or WP_091598933.1

93. Phosphatidylethanolamine transport via ABC system (n-C16:0, periplasm) (PE160abcpp)
   ATP [cytosol] + H2O [cytosol] + Phosphatidylethanolamine (dihexadecanoyl, n-C16:0) [cytosol] => ADP [cytosol] + H+ [cytosol] + Phosphate [cytosol] + Phosphatidylethanolamine (dihexadecanoyl, n-C16:0) [periplasm]
   Genes: WP_091595191.1 or WP_091597121.1 or WP_091598933.1

94. Phosphatidylethanolamine transport via ABC system (n-C16:1, periplasm) (PE161abcpp)
   ATP [cytosol] + H2O [cytosol] + Phosphatidylethanolamine (dihexadec-9enoyl, n-C16:1) [cytosol] => ADP [cytosol] + H+ [cytosol] + Phosphate [cytosol] + Phosphatidylethanolamine (dihexadec-9enoyl, n-C16:1) [periplasm]
   Genes: WP_091595191.1 or WP_091597121.1 or WP_091598933.1

95. Phosphatidylethanolamine transport via ABC system (n-C18:0, periplasm) (PE180abcpp)
   ATP [cytosol] + H2O [cytosol] + Phosphatidylethanolamine (dioctadecanoyl, n-C18:0) [cytosol] => ADP [cytosol] + H+ [cytosol] + Phosphate [cytosol] + Phosphatidylethanolamine (dioctadecanoyl, n-C18:0) [periplasm]
   Genes: WP_091595191.1 or WP_091597121.1 or WP_091598933.1

96. Phosphatidylethanolamine transport via ABC system (n-C18:1, periplasm) (PE181abcpp)
   ATP [cytosol] + H2O [cytosol] + Phosphatidylethanolamine (dioctadec-11-enoyl, n-C18:1) [cytosol] => ADP [cytosol] + H+ [cytosol] + Phosphate [cytosol] + Phosphatidylethanolamine (dioctadec-11-enoyl, n-C18:1) [periplasm]
   Genes: WP_091595191.1 or WP_091597121.1 or WP_091598933.1

97. Phosphatidylglycerol transport via ABC system (n-C12:0, periplasm) (PG120abcpp)
   ATP [cytosol] + H2O [cytosol] + Phosphatidylglycerol (didodecanoyl, n-C12:0) [cytosol] => ADP [cytosol] + H+ [cytosol] + Phosphate [cytosol] + Phosphatidylglycerol (didodecanoyl, n-C12:0) [periplasm]
   Genes: WP_091597121.1 or WP_091598933.1

98. Phosphatidylglycerol transport via ABC system (n-C14:0, periplasm) (PG140abcpp)
   ATP [cytosol] + H2O [cytosol] + Phosphatidylglycerol (ditetradecanoyl, n-C14:0) [cytosol] => ADP [cytosol] + H+ [cytosol] + Phosphate [cytosol] + Phosphatidylglycerol (ditetradecanoyl, n-C14:0) [periplasm]
   Genes: WP_091597121.1 or WP_091598933.1

99. Phosphatidylglycerol transport via ABC system (n-C14:1, periplasm) (PG141abcpp)
   ATP [cytosol] + H2O [cytosol] + Phosphatidylglycerol (ditetradec-7-enoyl, n-C14:1) [cytosol] => ADP [cytosol] + H+ [cytosol] + Phosphate [cytosol] + Phosphatidylglycerol (ditetradec-7-enoyl, n-C14:1) [periplasm]
   Genes: WP_091597121.1 or WP_091598933.1

100. Phosphatidylglycerol transport via ABC system (n-C16:0, periplasm) (PG160abcpp)
   ATP [cytosol] + H2O [cytosol] + Phosphatidylglycerol (dihexadecanoyl, n-C16:0) [cytosol] => ADP [cytosol] + H+ [cytosol] + Phosphate [cytosol] + Phosphatidylglycerol (dihexadecanoyl, n-C16:0) [periplasm]
   Genes: WP_091597121.1 or WP_091598933.1

101. Phosphatidylglycerol transport via ABC system (n-C16:1, periplasm) (PG161abcpp)
   ATP [cytosol] + H2O [cytosol] + Phosphatidylglycerol (dihexadec-9-enoyl, n-C16:1) [cytosol] => ADP [cytosol] + H+ [cytosol] + Phosphate [cytosol] + Phosphatidylglycerol (dihexadec-9-enoyl, n-C16:1) [periplasm]
   Genes: WP_091597121.1 or WP_091598933.1

102. Phosphatidylglycerol transport via ABC system (n-C18:0, periplasm) (PG180abcpp)
   ATP [cytosol] + H2O [cytosol] + Phosphatidylglycerol (dioctadecanoyl, n-C18:0) [cytosol] => ADP [cytosol] + H+ [cytosol] + Phosphate [cytosol] + Phosphatidylglycerol (dioctadecanoyl, n-C18:0) [periplasm]
   Genes: WP_091597121.1 or WP_091598933.1

103. Phosphatidylglycerol transport via ABC system (n-C18:1, periplasm) (PG181abcpp)
   ATP [cytosol] + H2O [cytosol] + Phosphatidylglycerol (dioctadec-11-enoyl, n-C18:1) [cytosol] => ADP [cytosol] + H+ [cytosol] + Phosphate [cytosol] + Phosphatidylglycerol (dioctadec-11-enoyl, n-C18:1) [periplasm]
   Genes: WP_091597121.1 or WP_091598933.1

104. Phosphatidylglycerophosphate transport via ABC system (n-C16:0, periplasm) (PGP160abcpp)
   ATP [cytosol] + H2O [cytosol] + Phosphatidylglycerophosphate (dihexadecanoyl, n-C16:0) [cytosol] => ADP [cytosol] + H+ [cytosol] + Phosphate [cytosol] + Phosphatidylglycerophosphate (dihexadecanoyl, n-C16:0) [periplasm]
   Genes: WP_091595191.1 or WP_091597121.1 or WP_091598933.1

105. Inorganic diphosphatase (one proton translocation) (periplasm) (PPA_1pp), EC 3.6.1.1
   H2O [cytosol] + Diphosphate [cytosol] => 2 Phosphate [cytosol] + H+ [periplasm]
   Genes: WP_091593159.1

106. H+/Propionate symporter (periplasm) (PPAt2pp)
   H+ [periplasm] + Propionate (n-C3:0) [periplasm] => H+ [cytosol] + Propionate (n-C3:0) [cytosol]
   Genes: WP_091593971.1

107. Na+/Propionate symporter (periplasm) (PPAt4pp)
   Sodium [periplasm] + Propionate (n-C3:0) [periplasm] => Sodium [cytosol] + Propionate (n-C3:0) [cytosol]
   Genes: WP_091593971.1

108. L-Prolinylglycine (Pro-Gly) transport via ABC system (periplasm) (PROGLYabcpp)
   ATP [cytosol] + H2O [cytosol] + L-Prolinylglycine [periplasm] => ADP [cytosol] + H+ [cytosol] + Phosphate [cytosol] + L-Prolinylglycine [cytosol]
   Genes: (WP_091589447.1 and WP_091589448.1 and WP_091594175.1 and WP_091594179.1 and WP_091595125.1) or (WP_091589447.1 and WP_091594173.1 and WP_091594175.1 and WP_091594179.1 and WP_091595125.1)

109. Putrescine transport in via proton symport (PTRCt2pp)
   H+ [periplasm] + Putrescine [periplasm] => H+ [cytosol] + Putrescine [cytosol]
   Genes: WP_091592700.1 or WP_091597631.1

110. P XYLtpp (P_XYLtpp)
   P-methyltoluene [periplasm] <=> P-methyltoluene [cytosol]

111. Pyruvate transport via sodium symport (PYRt4pp)
   Sodium [periplasm] + Pyruvate [periplasm] => Sodium [cytosol] + Pyruvate [cytosol]
   Genes: WP_091593971.1

112. D-ribose transport via ABC system (periplasm) (RIBabcpp), EC 3.6.3.17
   ATP [cytosol] + H2O [cytosol] + D-Ribose [periplasm] => ADP [cytosol] + H+ [cytosol] + Phosphate [cytosol] + D-Ribose [cytosol]
   Genes: WP_091599534.1 or (WP_091588535.1 and WP_091588536.1 and WP_091588537.1) or (WP_091588535.1 and WP_091588536.1 and WP_091592450.1) or (WP_091588535.1 and WP_091588536.1 and WP_091588537.1 and WP_091588538.1)

113. Salmochelin S4 transport via ABC system periplasm (SALCHS4abcpp)
   ATP [cytosol] + H2O [cytosol] + Salmochelin-S4 [cytosol] => ADP [cytosol] + H+ [cytosol] + Phosphate [cytosol] + Salmochelin-S4 [periplasm]
   Genes: WP_091599391.1

114. Salicin transport via PEPPyr  periplasm (SALCptspp)
   Phosphoenolpyruvate [cytosol] + Salicin [periplasm] => Pyruvate [cytosol] + Salicin 6-phosphate [cytosol]

115. Sulfoacetate transport via ABC system (periplasm) (SULFACabcpp)
   ATP [cytosol] + H2O [cytosol] + Sulfoacetate [periplasm] => ADP [cytosol] + H+ [cytosol] + Phosphate [cytosol] + Sulfoacetate [cytosol]
   Genes: WP_091588430.1 and WP_091589385.1 and WP_091589912.1

116. D Tartrate facilitated transport periplasm (TARTRDtpp)
   D-tartrate [periplasm] <=> D-tartrate [cytosol]

117. Taurine transport via ABC system (periplasm) (TAURabcpp), EC 3.6.3.36
   ATP [cytosol] + H2O [cytosol] + Taurine [periplasm] => ADP [cytosol] + H+ [cytosol] + Phosphate [cytosol] + Taurine [cytosol]

118. Thymidine transport in via proton symport (periplasm) (THMDt2pp)
   H+ [periplasm] + Thymidine [periplasm] <=> H+ [cytosol] + Thymidine [cytosol]

119. Urea transport via facilitate diffusion (periplasm) (UREAtpp)
   Urea [periplasm] <=> Urea [cytosol]

120. Uridine transport in via proton symport (periplasm) (URIt2pp)
   H+ [periplasm] + Uridine [periplasm] <=> H+ [cytosol] + Uridine [cytosol]

121. L-valine transport via ABC system (periplasm) (VALabcpp)
   ATP [cytosol] + H2O [cytosol] + L-Valine [periplasm] => ADP [cytosol] + H+ [cytosol] + Phosphate [cytosol] + L-Valine [cytosol]
   Genes: (WP_091588688.1 and WP_091588707.1 and WP_091596923.1 and WP_091596925.1 and WP_091596928.1) or (WP_091588688.1 and WP_091589725.1 and WP_091589727.1 and WP_091596923.1 and WP_091596928.1) or (WP_091588688.1 and WP_091589727.1 and WP_091594796.1 and WP_091596923.1 and WP_091596928.1) or (WP_091588688.1 and WP_091589727.1 and WP_091596923.1 and WP_091596925.1 and WP_091596928.1) or (WP_091588706.1 and WP_091588708.1 and WP_091589724.1 and WP_091595005.1 and WP_091596934.1)

122. L-arabinose transport via proton symport (periplasm) (ARBt2rpp)
   L-Arabinose [periplasm] + H+ [periplasm] <=> L-Arabinose [cytosol] + H+ [cytosol]

123. L-arabinose transport via proton antiport (periplasm) (ARBt3ipp)
   L-Arabinose [cytosol] + H+ [periplasm] => H+ [cytosol] + L-Arabinose [periplasm]
   Genes: WP_091588567.1

124. Glutathione export via ABC system (cytoplasm to periplasm) (GTHRDabc2pp)
   ATP [cytosol] + Reduced glutathione [cytosol] + H2O [cytosol] => ADP [cytosol] + H+ [cytosol] + Phosphate [cytosol] + Reduced glutathione [periplasm]
   Genes: WP_091595070.1

125. Reduced glutathione via ABC system (periplasm) (GTHRDabcpp)
   ATP [cytosol] + H2O [cytosol] + Reduced glutathione [periplasm] => ADP [cytosol] + Reduced glutathione [cytosol] + H+ [cytosol] + Phosphate [cytosol]
   Genes: (WP_091587886.1 and WP_091588956.1 and WP_091594177.1 and WP_091598134.1) or (WP_091588953.1 and WP_091588956.1 and WP_091594177.1 and WP_091598134.1)

126. L-lysine transport via ABC system (periplasm) (LYSabcpp), EC 3.6.3.21
   ATP [cytosol] + H2O [cytosol] + L-Lysine [periplasm] => ADP [cytosol] + H+ [cytosol] + L-Lysine [cytosol] + Phosphate [cytosol]
   Genes: WP_091597506.1 and WP_091599759.1

127. L-lysine transport out via proton antiport (cytoplasm to periplasm) (LYSt3pp)
   L-Lysine [cytosol] + H+ [periplasm] => H+ [cytosol] + L-Lysine [periplasm]
   Genes: WP_091587944.1

128. Melibiose transport in via symport (periplasm) (MELIBt2pp)
   H+ [periplasm] + Melibiose [periplasm] => H+ [cytosol] + Melibiose [cytosol]
   Genes: WP_091588875.1

129. Melibiose transport in via antiport (periplasm) (MELIBt3ipp)
   Melibiose [cytosol] + H+ [periplasm] => H+ [cytosol] + Melibiose [periplasm]
   Genes: WP_091588567.1

130. L-threonine transport via ABC system (periplasm) (THRabcpp)
   ATP [cytosol] + H2O [cytosol] + L-Threonine [periplasm] => ADP [cytosol] + H+ [cytosol] + Phosphate [cytosol] + L-Threonine [cytosol]
   Genes: (WP_091588688.1 and WP_091588707.1 and WP_091596923.1 and WP_091596925.1 and WP_091596928.1) or (WP_091588688.1 and WP_091589725.1 and WP_091589727.1 and WP_091596923.1 and WP_091596928.1) or (WP_091588688.1 and WP_091589727.1 and WP_091594796.1 and WP_091596923.1 and WP_091596928.1) or (WP_091588688.1 and WP_091589727.1 and WP_091596923.1 and WP_091596925.1 and WP_091596928.1)

131. L-threonine efflux transport via proton antiport (periplasm) (THRt2pp)
   L-Threonine [cytosol] + H+ [periplasm] => H+ [cytosol] + L-Threonine [periplasm]
   Genes: WP_091589217.1